MapMan bin: Cytoskeleton organisation > microtubular network > microtubule Tubulin heterodimer formation > CCT-interacting tubulin folding cofactor (PLP3)
Species: Amborella trichopoda
Database: MapMan bin assignment (PLAZA 5.0)
Identifier: 20.1.2.3
Parent bin: Cytoskeleton organisation > microtubular network > microtubule Tubulin heterodimer formation

Genes assigned to this bin (1):
- ATR0564G141
